Organism: Aquimarina AD10, genome GCF_003443715.1 (Bacteroidota); 7 of 10 orthologous groups of one pathway present.

- ThrA, Homoserine dehydrogenase (COG0460; EC 1.1.1.3): D1816_RS04985 (WP_118501417.1, 814 aa), D1816_RS11875 (WP_233565291.1, 804 aa)
  (1) L-homoserine + NAD(+) = L-aspartate 4-semialdehyde + NADH + H(+). (2) L-homoserine + NADP(+) = L-aspartate 4-semialdehyde + NADPH + H(+)
- MetC, Cystathionine gamma-synthase (COG0626; EC 2.5.1.48): D1816_RS02880 (WP_118501117.1, 427 aa), D1816_RS07040 (WP_118501826.1, 391 aa), D1816_RS11860 (WP_118503087.1, 392 aa), D1816_RS14945 (WP_118503854.1, 379 aa)
  O-succinyl-L-homoserine + L-cysteine = L,L-cystathionine + succinate + H(+)
- MET2, Homoserine O-acetyltransferase (COG2021; EC 2.3.1.31): D1816_RS26110 (WP_066316879.1, 320 aa)
  L-homoserine + acetyl-CoA = O-acetyl-L-homoserine + CoA
- MET17, O-acetylhomoserine sulfhydrylase (COG2873; EC 2.5.1.49): D1816_RS11880 (WP_118503088.1, 429 aa)
  O-acetyl-L-homoserine + methanethiol = L-methionine + acetate + H(+)
- MetH1, Methionine synthase I (cobalamin-dependent), methyltransferase domain (COG0646; EC 2.1.1.13): D1816_RS11785 (WP_118503072.1, 333 aa)
  (6S)-5-methyl-5,6,7,8-tetrahydrofolate + L-homocysteine = (6S)-5,6,7,8-tetrahydrofolate + L-methionine
- MetH2, Methionine synthase I, cobalamin-binding domain (COG1410; EC 2.1.1.13): D1816_RS11780 (WP_118503070.1, 898 aa)
  (6S)-5-methyl-5,6,7,8-tetrahydrofolate + L-homocysteine = (6S)-5,6,7,8-tetrahydrofolate + L-methionine
- MetK, S-adenosylmethionine synthetase (COG0192; EC 2.5.1.6): D1816_RS11885 (WP_066316881.1, 418 aa)
  L-methionine + ATP + H2O = S-adenosyl-L-methionine + phosphate + diphosphate
Not found in this genome: MetA (COG1897), MetE (COG0620), MetK2 (COG1812)

Pathway or system: Methionine biosynthesis.
